A KEGG organism pathway
Organism: Actinacidiphila bryophytorum (Prokaryotes > Bacteria > Actinomycetota > Actinacidiphila)
The steps and any description are KEGG's general ones. This genome's genes are matched to them by orthology.

Reactions
Trinitrotoluene => 4-Hydroxylamino-2,6-dinitrotoluene. Trinitrotoluene + 2 NADPH + 2 H+ <=> 4-Hydroxylamino-2,6-dinitrotoluene + 2 NADP+ + H2O (R08014, EC 1.-.-.-). Catalysed by N-ethylmaleimide reductase: NYE86_06905, NYE86_17420.
Trinitrotoluene => 4-Hydroxylamino-2,6-dinitrotoluene. Trinitrotoluene + 2 NADH + 2 H+ <=> 4-Hydroxylamino-2,6-dinitrotoluene + 2 NAD+ + H2O (R08017, EC 1.-.-.-). Catalysed by N-ethylmaleimide reductase: NYE86_06905, NYE86_17420.
Trinitrotoluene => 2-Hydroxylamino-4,6-dinitrotoluene. Trinitrotoluene + 2 NADH + 2 H+ <=> 2-Hydroxylamino-4,6-dinitrotoluene + 2 NAD+ + H2O (R08042, EC 1.-.-.-). Catalysed by N-ethylmaleimide reductase: NYE86_06905, NYE86_17420.

The pathway described above: Nitrotoluene degradation - Actinacidiphila bryophytorum
KEGG pathway abry00633
Class: Metabolism > Xenobiotics biodegradation and metabolism
